UDP-N-acetyl-alpha-D-glucosamine biosynthesis in Ictalurus punctatus

Class: Nucleotide-sugar biosynthesis. Proteins placed by automatic annotation (unreviewed entries).

Sub-pathway: N-acetyl-alpha-D-glucosamine 1-phosphate from alpha-D-glucosamine 6-phosphate (route I)
Step 1 of 2: glucosamine-phosphate N-acetyltransferase (EC 2.3.1.4). Genes: gnpnat1 (A0A2D0RJT8)
  D-glucosamine 6-phosphate + acetyl-CoA = N-acetyl-D-glucosamine 6-phosphate + CoA + H(+) [RHEA:10292]
Step 2 of 2: phosphoacetylglucosamine mutase (EC 5.4.2.3). Genes: PGM3 (W5UEC7), pgm3 (A0A2D0T4P6)
  N-acetyl-alpha-D-glucosamine 1-phosphate = N-acetyl-D-glucosamine 6-phosphate [RHEA:23804]

Sub-pathway: alpha-D-glucosamine 6-phosphate from D-fructose 6-phosphate
Step 1 of 1: glutamine--fructose-6-phosphate transaminase (isomerizing) (EC 2.6.1.16). Genes: Gfpt1 (W5U9X2), GFPT2 (W5USY8)
  D-fructose 6-phosphate + L-glutamine = D-glucosamine 6-phosphate + L-glutamate [RHEA:13237]

Not placed at a step:
Other members. Genes: gfpt1 (A0A2D0QXN4), gfpt2 (A0A2D0SXZ3)
